Wybutosine-tRNA(Phe) biosynthesis in Digitaria exilis

Class: tRNA modification. Proteins placed by automatic annotation (unreviewed entries).

Member: tRNA 4-demethylwyosine synthase (AdoMet-dependent) (EC 4.1.3.44). Genes: HU200_029660 (A0A835ERQ9), HU200_007078 (A0A835FQX3)
  N(1)-methylguanosine(37) in tRNA(Phe) + pyruvate + S-adenosyl-L-methionine = 4-demethylwyosine(37) in tRNA(Phe) + 5'-deoxyadenosine + L-methionine + CO2 + H2O [RHEA:36347]
Member: tRNA(Phe) 7-[(3-amino-3-carboxypropyl)-4-demethylwyosine(37)-N(4)]-methyltransferase (EC 2.1.1.282); tRNA(Phe) (4-demethylwyosine(37)-C(7)) aminocarboxypropyltransferase (EC 2.5.1.114). Genes: HU200_051375 (A0A835AVV5), HU200_034309 (A0A835BGY7)
  4-demethyl-7-[(3S)-3-amino-3-carboxypropyl]wyosine(37) in tRNA(Phe) + S-adenosyl-L-methionine = 7-[(3S)-3-amino-3-carboxypropyl]wyosine(37) in tRNA(Phe) + S-adenosyl-L-homocysteine + H(+) [RHEA:36635]
  4-demethylwyosine(37) in tRNA(Phe) + S-adenosyl-L-methionine = 4-demethyl-7-[(3S)-3-amino-3-carboxypropyl]wyosine(37) in tRNA(Phe) + S-methyl-5'-thioadenosine + H(+) [RHEA:36355]
